Organism: Secale cereale
Source: MapMan bin assignment (PLAZA 5.0)

Genes assigned to this bin (5):
GWHGASIY009568, GWHGASIY009592, GWHGASIY016828, GWHGASIY020572, GWHGASIY032152

MapMan bin: Cell cycle organisation > mitosis and meiosis > sister chromatid separation > cohesin establishment > cohesin cofactor (PDS5)
Identifier: 13.3.4.3.2
Parent bin: Cell cycle organisation > mitosis and meiosis > sister chromatid separation > cohesin establishment
